16bestgem Fragilariopsis cylindrus: L-lysine biosynthesis II
Organism: Fragilariopsis cylindrus
6 reactions and 13 genes.

1. aspartate-semialdehyde dehydrogenase (ASPARTATE-SEMIALDEHYDE-DEHYDROGENASE-RXN)
   L-aspartate 4-semialdehyde + phosphate + NADP+ ⇌ L-aspartyl-4-phosphate + NADPH + H+  (cytosol)
   Genes: FRACYDRAFT_226908

2. bifunctional aspartokinase/homoserine dehydrogenase (ASPARTATEKIN-RXN)
   L-aspartate + ATP → L-aspartyl-4-phosphate + ADP  (cytosol)
   Genes: (FRACYDRAFT_148447) or (FRACYDRAFT_234677) or (FRACYDRAFT_211032) or (FRACYDRAFT_273718) or (FRACYDRAFT_207688) or (FRACYDRAFT_273694)

3. Diaminopimelate epimerase (DIAMINOPIMEPIM-RXN)
   L,L-diaminopimelate ⇌ meso-diaminopimelate  (cytosol)
   Genes: FRACYDRAFT_267911

4. Orn/DAP/Arg decarboxylase 2 (DIAMINOPIMDECARB-RXN)
   meso-diaminopimelate + H+ → L-lysine + CO2  (cytosol)
   Genes: (FRACYDRAFT_227544) or (FRACYDRAFT_178499) or (FRACYDRAFT_274777)

5. Dihydrodipicolinate synthase (DIHYDRODIPICSYN-RXN)
   pyruvate + L-aspartate 4-semialdehyde → (2S,4S)-4-hydroxy-2,3,4,5-tetrahydrodipicolinate + H2O + H+  (cytosol)
   Genes: FRACYDRAFT_226743

6. dihydrodipicolinate reductase (RXN-14014)
   (2S,4S)-4-hydroxy-2,3,4,5-tetrahydrodipicolinate + NAD(P)H + H+ → (S)-2,3,4,5-tetrahydrodipicolinate + NAD(P)+ + H2O  (cytosol)
   Genes: FRACYDRAFT_270634

Genes: FRACYDRAFT_226908, FRACYDRAFT_148447, FRACYDRAFT_234677, FRACYDRAFT_211032, FRACYDRAFT_273718, FRACYDRAFT_207688, FRACYDRAFT_273694, FRACYDRAFT_227544, FRACYDRAFT_178499, FRACYDRAFT_274777, FRACYDRAFT_267911, FRACYDRAFT_226743, FRACYDRAFT_270634